A KEGG organism pathway
Organism: Blattabacterium sp. BPLAN (Periplaneta americana) (Prokaryotes > Bacteria > Bacteroidota > Blattabacterium)
The steps and any description are KEGG's general ones. This genome's genes are matched to them by orthology.

## Interactions and regulation (reference wiring, genes placed by orthology)
* Lipoprotein is linked to lolE/BPLAN_477 [lolC_E_F] (relation type not given).
* Lipopolysaccharide is linked to the complex of BPLAN_008 [lptB] + BPLAN_247 [lptG] + BPLAN_316 [lptF] (relation type not given).

## Genes
* BPLAN_477: putative ABC transporter, permease component [K09808]
* lolE (BPLAN_602): putative lipoprotein releasing system transmembrane protein [K09808]
* BPLAN_316: conserved hypothetical protein [K07091]
* BPLAN_247: conserved hypothetical protein [K11720]
* BPLAN_008: ABC transporter, ATP-binding protein [K06861; EC 7.5.2.5]
* mdlA (BPLAN_437): ABC transporter, ATP-binding protein [K18889]
* BPLAN_010: ABC transporter, ATP-binding/permease protein [K18890]

This pathway is ABC transporters - Blattabacterium sp. BPLAN (Periplaneta americana).
KEGG pathway bpi02010
Class: Environmental Information Processing > Membrane transport
